1,6-anhydro-N-acetylmuramate degradation in Limimaricola pyoseonensis

Class: Amino-sugar metabolism. Proteins placed by automatic annotation (unreviewed entries).

Member: anhydro-N-acetylmuramic acid kinase (EC 2.7.1.170). Genes: anmK (SAMN04488567_0813, A0A1G7A4W2)
  1,6-anhydro-N-acetyl-beta-muramate + ATP + H2O = N-acetyl-D-muramate 6-phosphate + ADP + H(+) [RHEA:24952]
